Organism: Miscanthus sinensis
Source: MapMan bin assignment (PLAZA 5.0)

Genes assigned to this bin (3):
- Misin01G121500
- Misin02G110200
- Misin06G307900

MapMan bin: Cellular respiration > tricarboxylic acid cycle > succinate dehydrogenase complex > components > component SDH5
Identifier: 2.3.6.1.5
Parent bin: Cellular respiration > tricarboxylic acid cycle > succinate dehydrogenase complex > components
